Pathway: Carotenoid biosynthesis - Rufibacter radiotolerans
KEGG pathway ruf00906
Organism: Rufibacter radiotolerans (Prokaryotes > Bacteria > Bacteroidota > Rufibacter)
Derived from the reference map by orthology, which does not show that the pathway is active here.
Only part of this genome's gene assignments is listed here.
Class: Metabolism > Metabolism of terpenoids and polyketides

## Lycopene biosynthesis, geranylgeranyl-PP => lycopene (module M00097, complete in this genome)
1. Geranylgeranyl diphosphate => Prephytoene diphosphate. 2 Geranylgeranyl diphosphate <=> Diphosphate + Prephytoene diphosphate (R02065, EC 2.5.1.32). Catalysed by 15-cis-phytoene synthase: TH63_10585.
2. Prephytoene diphosphate => 15-cis-Phytoene. Prephytoene diphosphate <=> Diphosphate + 15-cis-Phytoene (R04218, EC 2.5.1.32). Catalysed by 15-cis-phytoene synthase: TH63_10585.
3. 15-cis-Phytoene => 15,9'-dicis-Phytofluene. Reaction R09653.
4. 15,9'-dicis-Phytofluene => 9,15,9'-tricis-zeta-Carotene. Reaction R09654.
5. 9,15,9'-tricis-zeta-Carotene => 9,9'-dicis-zeta-Carotene. Reaction R09655.
6. 9,9'-dicis-zeta-Carotene => 7,9,9'-tricis-Neurosporene. Reaction R09656.
7. 7,9,9'-tricis-Neurosporene => 7,9,7',9'-tetracis-Lycopene. Reaction R09658.
8. 7,9,7',9'-tetracis-Lycopene => Lycopene. Reaction R07512.
9. From the product of step 2: 15-cis-Phytoene => all-trans-Phytofluene. 15-cis-Phytoene + Acceptor <=> all-trans-Phytofluene + Reduced acceptor (R09692, EC 1.3.99.28, 1.3.99.29, 1.3.99.31). Catalysed by phytoene desaturase: TH63_10590.
10. all-trans-Phytofluene => all-trans-zeta-Carotene. all-trans-Phytofluene + Acceptor <=> all-trans-zeta-Carotene + Reduced acceptor (R04787, EC 1.3.99.28, 1.3.99.29, 1.3.99.31). Catalysed by phytoene desaturase: TH63_10590.
11. all-trans-zeta-Carotene => all-trans-Neurosporene. all-trans-zeta-Carotene + Reduced acceptor + Oxygen <=> all-trans-Neurosporene + 2 H2O + Acceptor (R04798, EC 1.3.99.26, 1.3.99.28, 1.3.99.31). Catalysed by phytoene desaturase: TH63_10590.
12. all-trans-Neurosporene => Lycopene. all-trans-Neurosporene + Reduced acceptor + Oxygen <=> Lycopene + Acceptor + 2 H2O (R04800, EC 1.3.99.26, 1.3.99.31). Catalysed by phytoene desaturase: TH63_10590.

## Astaxanthin biosynthesis, beta-carotene => astaxanthin (module M01044, complete in this genome)
1. beta-Carotene => Echinenone. beta-Carotene + 2 Reduced acceptor + 2 Oxygen <=> Echinenone + 2 Acceptor + 3 H2O (R05345, EC 1.14.99.63). Catalysed by beta-carotene/zeaxanthin 4-ketolase: TH63_10565.
2. Echinenone => Canthaxanthin. Echinenone + 2 Reduced acceptor + 2 Oxygen <=> Canthaxanthin + 2 Acceptor + 3 H2O (R07563, EC 1.14.99.63). Catalysed by beta-carotene/zeaxanthin 4-ketolase: TH63_10565.
3. Canthaxanthin => Phoenicoxanthin. Canthaxanthin + 2 Reduced ferredoxin + H+ + Oxygen <=> Phoenicoxanthin + 2 Oxidized ferredoxin + H2O (R07568, EC 1.14.15.24). Catalysed by beta-carotene 3-hydroxylase: TH63_10610.
4. Phoenicoxanthin => Astaxanthin. Phoenicoxanthin + 2 Reduced ferredoxin + H+ + Oxygen <=> Astaxanthin + 2 Oxidized ferredoxin + H2O (R07572, EC 1.14.15.24). Catalysed by beta-carotene 3-hydroxylase: TH63_10610.

## Zeaxanthin biosynthesis, lycopene => beta-carotene => zeaxanthin (module M01045, partly present)
1. Lycopene => gamma-Carotene. Reaction R05341.
2. gamma-Carotene => beta-Carotene. Reaction R03824.
3. beta-Carotene => beta-Cryptoxanthin. beta-Carotene + 2 Reduced ferredoxin + H+ + Oxygen <=> beta-Cryptoxanthin + 2 Oxidized ferredoxin + H2O (R07558, EC 1.14.15.24). Catalysed by beta-carotene 3-hydroxylase: TH63_10610.
4. beta-Cryptoxanthin => Zeaxanthin. beta-Cryptoxanthin + 2 Reduced ferredoxin + H+ + Oxygen <=> Zeaxanthin + 2 Oxidized ferredoxin + H2O (R07559, EC 1.14.15.24). Catalysed by beta-carotene 3-hydroxylase: TH63_10610.

## Further reactions
* 4,4'-Diaponeurosporen-4-al => 4,4'-Diaponeurosporenic acid. 4,4'-Diaponeurosporen-4-al + Reduced acceptor + Oxygen <=> 4,4'-Diaponeurosporenic acid + Acceptor + H2O (R09728, EC 1.2.99.-). Catalysed by diapolycopene oxygenase: TH63_17895.
* alpha-Carotene => Zeinoxanthin. alpha-Carotene + 2 Reduced ferredoxin + H+ + Oxygen <=> Zeinoxanthin + 2 Oxidized ferredoxin + H2O (R07530, EC 1.14.15.24). Catalysed by beta-carotene 3-hydroxylase: TH63_10610.
* Prephytoene diphosphate => 15-cis-Phytoene. Prephytoene diphosphate <=> all-trans-Phytoene + Diphosphate (R07270, EC 2.5.1.32). Catalysed by 15-cis-phytoene synthase: TH63_10585.
* 4,4'-Diaponeurosporene => 4,4'-Diaponeurosporenic acid. 4,4'-Diaponeurosporene + 3 Reduced acceptor + 3 Oxygen <=> 4,4'-Diaponeurosporenic acid + 3 Acceptor + 4 H2O (R07654). Catalysed by diapolycopene oxygenase: TH63_17895.
* 4,4'-Diapolycopene => 4,4'-Diapolycopenedial. 4,4'-Diapolycopene + 4 Reduced acceptor + 4 Oxygen <=> 4,4'-Diapolycopenedial + 4 Acceptor + 6 H2O (R09671, EC 1.14.99.44). Catalysed by diapolycopene oxygenase: TH63_17895.
* (3R,2'S)-Myxol 2'-alpha-L-fucoside => (3S,2'S)-4-Ketomyxol 2'-alpha-L-fucoside. (3R,2'S)-Myxol 2'-alpha-L-fucoside + 2 Reduced acceptor + 2 Oxygen <=> (3S,2'S)-4-Ketomyxol 2'-alpha-L-fucoside + 2 Acceptor + 3 H2O (R07557, EC 1.14.99.64). Catalysed by beta-carotene/zeaxanthin 4-ketolase: TH63_10565.
* alpha-Cryptoxanthin => Lutein. alpha-Cryptoxanthin + 2 Reduced ferredoxin + H+ + Oxygen <=> Lutein + 2 Oxidized ferredoxin + H2O (R07851, EC 1.14.15.24). Catalysed by beta-carotene 3-hydroxylase: TH63_10610.
* Echinenone => 3'-Hydroxyechinenone. Echinenone + 2 Reduced ferredoxin + H+ + Oxygen <=> 3'-Hydroxyechinenone + 2 Oxidized ferredoxin + H2O (R07561, EC 1.14.15.24). Catalysed by beta-carotene 3-hydroxylase: TH63_10610.
* 3'-Hydroxyechinenone => Phoenicoxanthin. 3'-Hydroxyechinenone + 2 Reduced acceptor + 2 Oxygen <=> Phoenicoxanthin + 2 Acceptor + 3 H2O (R07566, EC 1.14.99.64). Catalysed by beta-carotene/zeaxanthin 4-ketolase: TH63_10565.
* 3'-Hydroxyechinenone => Adonixanthin. 3'-Hydroxyechinenone + 2 Reduced ferredoxin + H+ + Oxygen <=> Adonixanthin + 2 Oxidized ferredoxin + H2O (R07569, EC 1.14.15.24). Catalysed by beta-carotene 3-hydroxylase: TH63_10610.
* Adonixanthin => Astaxanthin. Adonixanthin + 2 Reduced acceptor + 2 Oxygen <=> Astaxanthin + 2 Acceptor + 3 H2O (R07573, EC 1.14.99.64). Catalysed by beta-carotene/zeaxanthin 4-ketolase: TH63_10565.
* Echinenone => 3-Hydroxyechinenone. Echinenone + 2 Reduced ferredoxin + H+ + Oxygen <=> 3-Hydroxyechinenone + 2 Oxidized ferredoxin + H2O (R07562, EC 1.14.15.24). Catalysed by beta-carotene 3-hydroxylase: TH63_10610.
* 3-Hydroxyechinenone => Phoenicoxanthin. 3-Hydroxyechinenone + 2 Reduced acceptor + 2 Oxygen <=> Phoenicoxanthin + 2 Acceptor + 3 H2O (R07567, EC 1.14.99.63). Catalysed by beta-carotene/zeaxanthin 4-ketolase: TH63_10565.
* 3-Hydroxyechinenone => Adonixanthin. 3-Hydroxyechinenone + 2 Reduced ferredoxin + H+ + Oxygen <=> Adonixanthin + 2 Oxidized ferredoxin + H2O (R07570, EC 1.14.15.24). Catalysed by beta-carotene 3-hydroxylase: TH63_10610.
* Zeaxanthin => Adonixanthin. Zeaxanthin + 2 Reduced acceptor + 2 Oxygen <=> Adonixanthin + 2 Acceptor + 3 H2O (R07571, EC 1.14.99.64). Catalysed by beta-carotene/zeaxanthin 4-ketolase: TH63_10565.
* beta-Cryptoxanthin => 3'-Hydroxyechinenone. beta-Cryptoxanthin + 2 Reduced acceptor + 2 Oxygen <=> 3'-Hydroxyechinenone + 2 Acceptor + 3 H2O (R07564, EC 1.14.99.63). Catalysed by beta-carotene/zeaxanthin 4-ketolase: TH63_10565.
* beta-Cryptoxanthin => 3-Hydroxyechinenone. beta-Cryptoxanthin + 2 Reduced acceptor + 2 Oxygen <=> 3-Hydroxyechinenone + 2 Acceptor + 3 H2O (R07565, EC 1.14.99.64). Catalysed by beta-carotene/zeaxanthin 4-ketolase: TH63_10565.

## Modules complete in this genome
* Lycopene biosynthesis, geranylgeranyl-PP => lycopene (M00097)
* Astaxanthin biosynthesis, beta-carotene => astaxanthin (M01044)
